A KEGG organism pathway
Organism: Glycomyces sp. TRM65418 (Prokaryotes > Bacteria > Actinomycetota > Glycomyces)
The steps and any description are KEGG's general ones. This genome's genes are matched to them by orthology.

Reaction sequence 1 (genes listed for only part of it)
1) L-Aspartate => Iminoaspartate. Reaction R00481 or R07410 or R07407. No gene is listed for this step.
2) Iminoaspartate => Quinolinate. Quinolinate + 2 H2O + Orthophosphate <=> Iminoaspartate + Glycerone phosphate (R04292, EC 2.5.1.72). Catalysed by quinolinate synthase: nadA (K3N28_17265).
3) Quinolinate => Nicotinate D-ribonucleotide. Nicotinate D-ribonucleotide + Diphosphate + CO2 <=> Quinolinate + 5-Phospho-alpha-D-ribose 1-diphosphate (R03348, EC 2.4.2.19). Catalysed by nicotinate-nucleotide pyrophosphorylase (carboxylating): nadC (K3N28_13010).
4) Nicotinate D-ribonucleotide <=> Deamino-NAD+. ATP + Nicotinate D-ribonucleotide <=> Diphosphate + Deamino-NAD+ (R03005, EC 2.7.7.1, 2.7.7.18). Catalysed by nicotinate-nucleotide adenylyltransferase: nadD (K3N28_22345); HTH-type transcriptional regulator, transcriptional repressor of NAD biosynthesis genes: K3N28_09610.
5) Deamino-NAD+ => NAD+. ATP + Deamino-NAD+ + L-Glutamine + H2O <=> AMP + Diphosphate + NAD+ + L-Glutamate (R00257, EC 6.3.5.1). Catalysed by NAD+ synthase (glutamine-hydrolysing): K3N28_19100.

Further reactions
* Succinate semialdehyde => Succinate. Succinate semialdehyde + NAD+ + H2O <=> Succinate + NADH + H+ (R00713, EC 1.2.1.16). Catalysed by succinate-semialdehyde dehydrogenase / glutarate-semialdehyde dehydrogenase: K3N28_22365.
* Succinate semialdehyde => Succinate. Succinate semialdehyde + NADP+ + H2O <=> Succinate + NADPH + H+ (R00714, EC 1.2.1.16, 1.2.1.79). Catalysed by succinate-semialdehyde dehydrogenase / glutarate-semialdehyde dehydrogenase: K3N28_22365.
* Nicotinate D-ribonucleotide <=> Nicotinate. Nicotinate D-ribonucleotide + Diphosphate + ADP + Orthophosphate <=> Nicotinate + 5-Phospho-alpha-D-ribose 1-diphosphate + ATP + H2O + H+ (R01724, EC 6.3.4.21). Catalysed by nicotinate phosphoribosyltransferase: K3N28_07460.
* Nicotinate D-ribonucleotide => Nicotinate D-ribonucleoside. Nicotinate D-ribonucleotide + H2O <=> Nicotinate D-ribonucleoside + Orthophosphate (R03346, EC 3.1.3.5). Catalysed by 5'-nucleotidase: K3N28_11560; 5'-nucleotidase: K3N28_06690.
* Nicotinate D-ribonucleoside <=> Nicotinate. Nicotinate D-ribonucleoside + Orthophosphate <=> Nicotinate + alpha-D-Ribose 1-phosphate + H+ (R02295, EC 2.4.2.1). Catalysed by purine-nucleoside phosphorylase: deoD (K3N28_15985).
* Deamino-NAD+ => Nicotinate D-ribonucleotide. Deamino-NAD+ + H2O <=> AMP + Nicotinate D-ribonucleotide (R03004, EC 3.6.1.22). Catalysed by NAD+ diphosphatase: nudC (K3N28_21120).
* Nicotinamide => Nicotinate. Nicotinamide + H2O <=> Nicotinate + Ammonia (R01268, EC 3.5.1.19). Catalysed by nicotinamidase/pyrazinamidase: K3N28_12130.
* NAD+ => Nicotinamide D-ribonucleotide. NAD+ + H2O <=> AMP + Nicotinamide D-ribonucleotide (R00103, EC 3.6.1.22). Catalysed by NAD+ diphosphatase: nudC.
* Nicotinamide D-ribonucleotide <=> NAD+. ATP + Nicotinamide D-ribonucleotide <=> Diphosphate + NAD+ (R00137, EC 2.7.7.1, 2.7.7.18). Catalysed by nicotinate-nucleotide adenylyltransferase: nadD; HTH-type transcriptional regulator, transcriptional repressor of NAD biosynthesis genes: K3N28_09610.
* NAD+ => NADP+. ATP + NAD+ <=> ADP + NADP+ (R00104, EC 2.7.1.23). Catalysed by NAD+ kinase: K3N28_00400.
* Nicotinamide D-ribonucleotide => Nicotinamide-beta-riboside. Nicotinamide D-ribonucleotide + H2O <=> Nicotinamide-beta-riboside + Orthophosphate (R02323, EC 3.1.3.5). Catalysed by 5'-nucleotidase: K3N28_11560; 5'-nucleotidase: K3N28_06690.
* Nicotinamide-beta-riboside <=> Nicotinamide. Nicotinamide-beta-riboside + Orthophosphate <=> Nicotinamide + alpha-D-Ribose 1-phosphate (R02294, EC 2.4.2.1). Catalysed by purine-nucleoside phosphorylase: deoD.
* Nicotinamide-beta-riboside => Nicotinamide D-ribonucleotide. ATP + Nicotinamide-beta-riboside <=> ADP + Nicotinamide D-ribonucleotide (R02324, EC 2.7.1.22). Catalysed by HTH-type transcriptional regulator, transcriptional repressor of NAD biosynthesis genes: K3N28_09610.

This pathway is Nicotinate and nicotinamide metabolism - Glycomyces sp. TRM65418.
KEGG pathway gly00760
Class: Metabolism > Metabolism of cofactors and vitamins
